Organism: Bos taurus

Inferred computationally, by protein orthology, from the curated human pathway; names of forms and residue numbers follow that pathway's proteins.

Steps, following the curated links (steps without a link are placed after those that make their inputs):

1. Arachidonate is oxidised to 12S-HpETE by ALOX12/15
Inputs: AA + O2
Outputs: 12S-HpETE
Compartment: cytosol
Enzyme or catalyst: ALOX12/15, arachidonate 12(S)-lipoxygenase activity (EC 1.13.11.31)
Where:
  AA = arachidonate
  ALOX12/15 = any of ALOX12:Fe2+, ALOX15:Fe2+
  ALOX12:Fe2+ = complex of Fe2+, ALOX12
  ALOX15:Fe2+ = complex of Fe2+, ALOX15
PMID: 8334154, 2318885, 2217179, 2377602
Followed by: step 2

2. 12S-HpETE is reduced to 12S-HETE by GPX1/2/4
Inputs: 12S-HpETE + 2 GSH
Outputs: H2O + GSSG + 12S-HETE
Compartment: cytosol
Enzyme or catalyst: GPX1/2/4, glutathione peroxidase activity (EC 1.11.1.9)
Where:
  GSH = glutathionate(1-)
  GSSG = glutathione disulfide(2-)
  GPX1/2/4 = any of GPX1 tetramer, L-selenocysteine-residue-GPX4(?-197)
  GPX1 tetramer = complex of 4 L-selenocysteine residue-GPX1
  L-selenocysteine residue-GPX1: with L-selenocysteine residue at 49
  L-selenocysteine-residue-GPX4(?-197): with L-selenocysteine residue at 73
PMID: 8428933, 11115402, 6816802

3. Arachidonate is oxidised to 12R-HpETE by ALOX12B
Inputs: AA + O2
Outputs: 12R-HpETE
Compartment: cytosol
Enzyme or catalyst: ALOX12B:Fe2+, arachidonate 12(S)-lipoxygenase activity (EC 1.13.11.31)
Where:
  ALOX12B:Fe2+ = complex of ALOX12B, Fe2+
PMID: 9618483
Followed by: step 5, step 4

4. 12R-HpETE is reduced to 12R-HETE by GPX1/2/4
Inputs: 12R-HpETE + 2 GSH
Outputs: H2O + GSSG + 12R-HETE
Compartment: cytosol
Enzyme or catalyst: GPX1/2/4, glutathione peroxidase activity (EC 1.11.1.9)
PMID: 8428933, 11115402, 6816802

5. ALOXE3 isomerises 12R-HpETE to HXA3
Inputs: 12R-HpETE
Outputs: HXA3
Compartment: cytosol
Enzyme or catalyst: ALOXE3, hydroperoxy icosatetraenoate isomerase activity (EC 5.4.4.7)
Where:
  HXA3 = hepoxilin A3(1-)
PMID: 21558561, 12881489, 15629692, 26370990

6. Arachidonate is converted to 12-oxoETE by ALOX12
Inputs: AA
Outputs: 12-oxoETE
Compartment: cytosol
Enzyme or catalyst: ALOX12:Fe2+, arachidonate 12(S)-lipoxygenase activity (EC 1.13.11.31)
PMID: 10692117

Genes (6): ALOX12, ALOX12B, ALOX15, ALOXE3, GPX1, GPX4

Pathway: Synthesis of 12-eicosatetraenoic acid derivatives
Reactome R-BTA-2142712; GO: lipoxygenase pathway (GO:0019372)

Parent pathway: Arachidonate metabolism

PMID: 19244215